Organism: Alkalihalophilus pseudofirmus OF4, genome GCF_000005825.2 (Bacilli); 11 of 12 orthologous groups of one pathway present.

- MetL1, Aspartate kinase (COG0527; EC 2.7.2.4): BPOF4_RS06550 (WP_012958299.1, 456 aa), BPOF4_RS11440 (WP_012959334.1, 408 aa), BPOF4_RS14640 (WP_012959970.1, 414 aa)
  L-aspartate + ATP = 4-phospho-L-aspartate + ADP
- Asd, Aspartate-semialdehyde dehydrogenase (COG0136; EC 1.2.1.11): BPOF4_RS11445 (WP_012959335.1, 348 aa)
  L-aspartate 4-semialdehyde + phosphate + NADP(+) = 4-phospho-L-aspartate + NADPH + H(+)
- DapA, 4-hydroxy-tetrahydrodipicolinate synthase (COG0329; EC 4.3.3.7): BPOF4_RS07930 (WP_012958588.1, 295 aa), BPOF4_RS11435 (WP_012959333.1, 291 aa)
  L-aspartate 4-semialdehyde + pyruvate = (2S,4S)-4-hydroxy-2,3,4,5-tetrahydrodipicolinate + H2O + H(+)
- DapB, 4-hydroxy-tetrahydrodipicolinate reductase (COG0289; EC 1.17.1.8): BPOF4_RS07625 (WP_012958524.1, 270 aa)
  (1) (S)-2,3,4,5-tetrahydrodipicolinate + NAD(+) + H2O = (2S,4S)-4-hydroxy-2,3,4,5-tetrahydrodipicolinate + NADH + H(+). (2) (S)-2,3,4,5-tetrahydrodipicolinate + NADP(+) + H2O = (2S,4S)-4-hydroxy-2,3,4,5-tetrahydrodipicolinate + NADPH + H(+)
- DapD, Tetrahydrodipicolinate N-succinyltransferase (COG2171; EC 2.3.1.117): BPOF4_RS12635 (WP_012959579.1, 238 aa), BPOF4_RS17865 (WP_012960645.1, 205 aa)
  (S)-2,3,4,5-tetrahydrodipicolinate + succinyl-CoA + H2O = (S)-2-succinylamino-6-oxoheptanedioate + CoA
- AbgB, N-acetyldiaminopimelate deacetylase (COG1473; EC 3.5.1.47): BPOF4_RS01095 (WP_012957213.1, 398 aa), BPOF4_RS07310 (WP_012958457.1, 408 aa), BPOF4_RS12630 (WP_012959578.1, 373 aa)
  N-acetyl-(2S,6S)-2,6-diaminopimelate + H2O = (2S,6S)-2,6-diaminopimelate + acetate
- DapF, Diaminopimelate epimerase (COG0253; EC 5.1.1.7): BPOF4_RS16260 (WP_012960305.1, 282 aa)
  (2S,6S)-2,6-diaminopimelate = meso-2,6-diaminopimelate
- LysA, Diaminopimelate decarboxylase (COG0019; EC 4.1.1.20): BPOF4_RS06965 (WP_012958387.1, 440 aa)
  meso-2,6-diaminopimelate + H(+) = L-lysine + CO2
- ARO8, 2-aminoadipate aminotransferase (COG1167; EC 2.6.1.39): BPOF4_RS03460 (WP_012957672.1, 400 aa), BPOF4_RS08490 (WP_049779924.1, 461 aa), BPOF4_RS18955 (WP_012960874.1, 395 aa)
  L-2-aminoadipate + 2-oxoglutarate = 2-oxoadipate + L-glutamate
- LysX, LysW-2-aminoadipate ligase (COG0189; EC 6.3.2.43): BPOF4_RS12345 (WP_012959520.1, 257 aa), BPOF4_RS18600 (WP_012960803.1, 312 aa)
  [amino-group carrier protein]-C-terminal-L-glutamate + L-2-aminoadipate + ATP = [amino-group carrier protein]-C-terminal-N-(1,4-dicarboxybutan-1-yl)-L-glutamine + ADP + phosphate + H(+)
- Lys2b, 2-aminoadipate reductase (COG3320; EC 1.2.1.31): BPOF4_RS05145 (WP_012958019.1, 354 aa)
  (1) (S)-2-amino-6-oxohexanoate + NADP(+) + H2O = L-2-aminoadipate + NADPH + 2 H(+). (2) (S)-2-amino-6-oxohexanoate + NAD(+) + H2O = L-2-aminoadipate + NADH + 2 H(+)
Not found in this genome: Saccharopine reductase (COG1748)

Pathway or system: Lysine biosynthesis.
